# Primary bile acid biosynthesis - Phaethon lepturus (White-tailed tropicbird)
KEGG pathway plet00120
Organism: Phaethon lepturus (White-tailed tropicbird) (Eukaryotes > Animals > Birds > other Neoaves)
The steps and any description are KEGG's general ones. This genome's genes are matched to them by orthology.
Class: Metabolism > Lipid metabolism

[Bile acid biosynthesis, cholesterol => cholate/chenodeoxycholate (module M00104, partly present)]
1) Cholesterol => 7alpha-Hydroxycholesterol. Cholesterol + Oxygen + [Reduced NADPH---hemoprotein reductase] <=> 7alpha-Hydroxycholesterol + [Oxidized NADPH---hemoprotein reductase] + H2O (R01463, EC 1.14.14.23). Catalysed by cholesterol 7alpha-monooxygenase: 104624744.
2) 7alpha-Hydroxycholesterol => 7alpha-Hydroxycholest-4-en-3-one. 7alpha-Hydroxycholesterol + NAD+ <=> 7alpha-Hydroxycholest-4-en-3-one + NADH + H+ (R04263, EC 1.1.1.181). Catalysed by cholest-5-ene-3beta,7alpha-diol 3beta-dehydrogenase: 104625408.
3) 7alpha-Hydroxycholest-4-en-3-one => 4-Cholesten-7alpha,12alpha-diol-3-one. 7alpha-Hydroxycholest-4-en-3-one + [Reduced NADPH---hemoprotein reductase] + Oxygen <=> 4-Cholesten-7alpha,12alpha-diol-3-one + [Oxidized NADPH---hemoprotein reductase] + H2O (R04826, EC 1.14.14.139). Catalysed by sterol 12-alpha-hydroxylase: 104619451.
4) 4-Cholesten-7alpha,12alpha-diol-3-one => 7alpha,12alpha-Dihydroxy-5beta-cholestan-3-one. 7alpha,12alpha-Dihydroxy-5beta-cholestan-3-one + NADP+ <=> 4-Cholesten-7alpha,12alpha-diol-3-one + NADPH + H+ (R04823, EC 1.3.1.3). Catalysed by 3-oxo-5-beta-steroid 4-dehydrogenase: AKR1D1 (104620912).
5) 7alpha,12alpha-Dihydroxy-5beta-cholestan-3-one => 3alpha,7alpha,12alpha-Trihydroxy-5beta-cholestane. Reaction R04824 or R04825. No gene is listed for this step.
6) 3alpha,7alpha,12alpha-Trihydroxy-5beta-cholestane => 3alpha,7alpha,12alpha,26-Tetrahydroxy-5beta-cholestane. 3alpha,7alpha,12alpha-Trihydroxy-5beta-cholestane + Oxygen + 2 H+ + 2 Reduced adrenal ferredoxin <=> 3alpha,7alpha,12alpha,26-Tetrahydroxy-5beta-cholestane + H2O + 2 Oxidized adrenal ferredoxin (R04807, EC 1.14.15.15). Catalysed by cholestanetriol 26-monooxygenase: 104625871.
7) 3alpha,7alpha,12alpha,26-Tetrahydroxy-5beta-cholestane <=> 3alpha,7alpha,12alpha-Trihydroxy-5beta-cholestan-26-al (R08759, EC 1.14.15.15). Catalysed by cholestanetriol 26-monooxygenase: 104625871.
8) 3alpha,7alpha,12alpha-Trihydroxy-5beta-cholestan-26-al => 3alpha,7alpha,12alpha-Trihydroxy-5beta-cholestanoate. 3alpha,7alpha,12alpha-Trihydroxy-5beta-cholestan-26-al + Oxygen + 2 H+ + 2 Reduced adrenal ferredoxin <=> 3alpha,7alpha,12alpha-Trihydroxy-5beta-cholestanoate + H2O + 2 Oxidized adrenal ferredoxin (R08761, EC 1.14.15.15). Catalysed by cholestanetriol 26-monooxygenase: 104625871.
9) 3alpha,7alpha,12alpha-Trihydroxy-5beta-cholestanoate => (25R)-3alpha,7alpha,12alpha-Trihydroxy-5beta-cholestan-26-oyl-CoA. Reaction R08733. No gene is listed for this step.
10) (25R)-3alpha,7alpha,12alpha-Trihydroxy-5beta-cholestan-26-oyl-CoA <=> (25S)-3alpha,7alpha,12alpha-Trihydroxy-5beta-cholestan-26-oyl-CoA (R08734, EC 5.1.99.4). Catalysed by alpha-methylacyl-CoA racemase: AMACR (104614516).
11) (25S)-3alpha,7alpha,12alpha-Trihydroxy-5beta-cholestan-26-oyl-CoA => (24E)-3alpha,7alpha,12alpha-Trihydroxy-5beta-cholest-24-enoyl-CoA. (25S)-3alpha,7alpha,12alpha-Trihydroxy-5beta-cholestan-26-oyl-CoA + Acceptor <=> (24E)-3alpha,7alpha,12alpha-Trihydroxy-5beta-cholest-24-enoyl-CoA + Reduced acceptor (R08735, EC 1.17.99.3). Catalysed by 3alpha,7alpha,12alpha-trihydroxy-5beta-cholestanoyl-CoA 24-hydroxylase: ACOX2 (104628479).
12) (24E)-3alpha,7alpha,12alpha-Trihydroxy-5beta-cholest-24-enoyl-CoA => (24R,25R)-3alpha,7alpha,12alpha,24-Tetrahydroxy-5beta-cholestanoyl-CoA. (24R,25R)-3alpha,7alpha,12alpha,24-Tetrahydroxy-5beta-cholestanoyl-CoA <=> (24E)-3alpha,7alpha,12alpha-Trihydroxy-5beta-cholest-24-enoyl-CoA + H2O (R04813, EC 4.2.1.107). Catalysed by (3R)-3-hydroxyacyl-CoA dehydrogenase / 3a,7a,12a-trihydroxy-5b-cholest-24-enoyl-CoA hydratase / enoyl-CoA hydratase 2: HSD17B4 (104618021).
13) (24R,25R)-3alpha,7alpha,12alpha,24-Tetrahydroxy-5beta-cholestanoyl-CoA => 3alpha,7alpha,12alpha-Trihydroxy-5beta-24-oxocholestanoyl-CoA. (24R,25R)-3alpha,7alpha,12alpha,24-Tetrahydroxy-5beta-cholestanoyl-CoA + NAD+ <=> 3alpha,7alpha,12alpha-Trihydroxy-5beta-24-oxocholestanoyl-CoA + NADH + H+ (R04812, EC 1.1.1.-). Catalysed by (3R)-3-hydroxyacyl-CoA dehydrogenase / 3a,7a,12a-trihydroxy-5b-cholest-24-enoyl-CoA hydratase / enoyl-CoA hydratase 2: HSD17B4.
14) 3alpha,7alpha,12alpha-Trihydroxy-5beta-24-oxocholestanoyl-CoA => Choloyl-CoA. Reaction R03719. No gene is listed for this step.
15) Choloyl-CoA => Cholic acid. Choloyl-CoA + H2O <=> Cholic acid + CoA (R07296, EC 3.1.2.27). Catalysed by acyl-CoA thioesterase 8: ACOT8 (104624498).
16) From the product of step 2: 7alpha-Hydroxycholest-4-en-3-one => 7alpha-Hydroxy-5beta-cholestan-3-one. 7alpha-Hydroxy-5beta-cholestan-3-one + NADP+ <=> 7alpha-Hydroxycholest-4-en-3-one + NADPH + H+ (R04817, EC 1.3.1.3). Catalysed by 3-oxo-5-beta-steroid 4-dehydrogenase: AKR1D1.
17) 7alpha-Hydroxy-5beta-cholestan-3-one => 3alpha,7alpha-Dihydroxy-5beta-cholestane. Reaction R04818 or R04819. No gene is listed for this step.
18) 3alpha,7alpha-Dihydroxy-5beta-cholestane => 3alpha,7alpha,26-Trihydroxy-5beta-cholestane. 3alpha,7alpha-Dihydroxy-5beta-cholestane + Oxygen + 2 H+ + 2 Reduced adrenal ferredoxin <=> 3alpha,7alpha,26-Trihydroxy-5beta-cholestane + H2O + 2 Oxidized adrenal ferredoxin (R04806, EC 1.14.15.15). Catalysed by cholestanetriol 26-monooxygenase: 104625871.
19) 3alpha,7alpha,26-Trihydroxy-5beta-cholestane <=> 3alpha,7alpha-Dihydroxy-5beta-cholestan-26-al (R08758, EC 1.14.15.15). Catalysed by cholestanetriol 26-monooxygenase: 104625871.
20) 3alpha,7alpha-Dihydroxy-5beta-cholestan-26-al => 3alpha,7alpha-Dihydroxy-5beta-cholestanate. 3alpha,7alpha-Dihydroxy-5beta-cholestan-26-al + Oxygen + 2 H+ + 2 Reduced adrenal ferredoxin <=> 3alpha,7alpha-Dihydroxy-5beta-cholestanate + H2O + 2 Oxidized adrenal ferredoxin (R08760, EC 1.14.15.15). Catalysed by cholestanetriol 26-monooxygenase: 104625871.
21) 3alpha,7alpha-Dihydroxy-5beta-cholestanate => (25R)-3alpha,7alpha-Dihydroxy-5beta-cholestanoyl-CoA. Reaction R08738. No gene is listed for this step.
22) (25R)-3alpha,7alpha-Dihydroxy-5beta-cholestanoyl-CoA <=> (25S)-3alpha,7alpha-Dihydroxy-5beta-cholestanoyl-CoA (R08739, EC 5.1.99.4). Catalysed by alpha-methylacyl-CoA racemase: AMACR.
23) (25S)-3alpha,7alpha-Dihydroxy-5beta-cholestanoyl-CoA => (24E)-3alpha,7alpha-Dihydroxy-5beta-cholest-24-enoyl-CoA. (25S)-3alpha,7alpha-Dihydroxy-5beta-cholestanoyl-CoA + Acceptor <=> (24E)-3alpha,7alpha-Dihydroxy-5beta-cholest-24-enoyl-CoA + Reduced acceptor (R08740, EC 1.17.99.3). Catalysed by 3alpha,7alpha,12alpha-trihydroxy-5beta-cholestanoyl-CoA 24-hydroxylase: ACOX2.
24) (24E)-3alpha,7alpha-Dihydroxy-5beta-cholest-24-enoyl-CoA => (24R,25R)-3alpha,7alpha,24-Trihydroxy-5beta-cholestanoyl-CoA. (24E)-3alpha,7alpha-Dihydroxy-5beta-cholest-24-enoyl-CoA + H2O <=> (24R,25R)-3alpha,7alpha,24-Trihydroxy-5beta-cholestanoyl-CoA (R04809, EC 4.2.1.107). Catalysed by (3R)-3-hydroxyacyl-CoA dehydrogenase / 3a,7a,12a-trihydroxy-5b-cholest-24-enoyl-CoA hydratase / enoyl-CoA hydratase 2: HSD17B4.
25) (24R,25R)-3alpha,7alpha,24-Trihydroxy-5beta-cholestanoyl-CoA => 3alpha,7alpha-Dihydroxy-5beta-24-oxocholestanoyl-CoA. (24R,25R)-3alpha,7alpha,24-Trihydroxy-5beta-cholestanoyl-CoA + NAD+ <=> 3alpha,7alpha-Dihydroxy-5beta-24-oxocholestanoyl-CoA + NADH + H+ (R04810, EC 1.1.1.-). Catalysed by (3R)-3-hydroxyacyl-CoA dehydrogenase / 3a,7a,12a-trihydroxy-5b-cholest-24-enoyl-CoA hydratase / enoyl-CoA hydratase 2: HSD17B4.
26) 3alpha,7alpha-Dihydroxy-5beta-24-oxocholestanoyl-CoA => Chenodeoxycholoyl-CoA. Reaction R04811. No gene is listed for this step.
27) Chenodeoxycholoyl-CoA => Chenodeoxycholate. Chenodeoxycholate + CoA <=> Chenodeoxycholoyl-CoA + H2O (R03974, EC 3.1.2.27). Catalysed by acyl-CoA thioesterase 8: ACOT8.

[Further reactions]
Cholesterol => Cerebrosterol. Cholesterol + [Reduced NADPH---hemoprotein reductase] + Oxygen <=> Cerebrosterol + [Oxidized NADPH---hemoprotein reductase] + H2O (R07207, EC 1.14.14.25). Catalysed by cholesterol 24-hydroxylase: 104626282.
Cerebrosterol => (24S)-Cholest-5-ene-3beta,7alpha,24-triol. Cerebrosterol + [Reduced NADPH---hemoprotein reductase] + Oxygen <=> (24S)-Cholest-5-ene-3beta,7alpha,24-triol + [Oxidized NADPH---hemoprotein reductase] + H2O (R07208, EC 1.14.14.26). Catalysed by 24-hydroxycholesterol 7alpha-hydroxylase: 104614486.
(24S)-Cholest-5-ene-3beta,7alpha,24-triol => 7alpha,24-Dihydroxy-4-cholesten-3-one. (24S)-Cholest-5-ene-3beta,7alpha,24-triol + NAD+ <=> 7alpha,24-Dihydroxy-4-cholesten-3-one + NADH + H+ (R08721, EC 1.1.1.181). Catalysed by cholest-5-ene-3beta,7alpha-diol 3beta-dehydrogenase: 104625408.
Cholesterol => 25-Hydroxycholesterol. Cholesterol + Reduced acceptor + Oxygen <=> 25-Hydroxycholesterol + Acceptor + H2O (R07218, EC 1.14.99.38). Catalysed by cholesterol 25-hydroxylase: CH25H (104624305).
25-Hydroxycholesterol => Cholest-5-ene-3beta,7alpha,25-triol. 25-Hydroxycholesterol + [Reduced NADPH---hemoprotein reductase] + Oxygen <=> Cholest-5-ene-3beta,7alpha,25-triol + [Oxidized NADPH---hemoprotein reductase] + H2O (R07209, EC 1.14.14.29). Catalysed by 25/26-hydroxycholesterol 7alpha-hydroxylase: 104626684.
Cholest-5-ene-3beta,7alpha,25-triol => 7alpha,25-Dihydroxy-4-cholesten-3-one. Cholest-5-ene-3beta,7alpha,25-triol + NAD+ <=> 7alpha,25-Dihydroxy-4-cholesten-3-one + NADH + H+ (R08723, EC 1.1.1.181). Catalysed by cholest-5-ene-3beta,7alpha-diol 3beta-dehydrogenase: 104625408.
Cholesterol => Cholest-5-ene-3beta,26-diol. Cholesterol + Oxygen + 2 H+ + 2 Reduced adrenal ferredoxin <=> Cholest-5-ene-3beta,26-diol + H2O + 2 Oxidized adrenal ferredoxin (R08505, EC 1.14.15.15). Catalysed by cholestanetriol 26-monooxygenase: 104625871.
Cholest-5-ene-3beta,26-diol => 7alpha,27-Dihydroxycholesterol. Cholest-5-ene-3beta,26-diol + [Reduced NADPH---hemoprotein reductase] + Oxygen <=> 7alpha,27-Dihydroxycholesterol + [Oxidized NADPH---hemoprotein reductase] + H2O (R07372, EC 1.14.14.23, 1.14.14.29). Catalysed by cholesterol 7alpha-monooxygenase: 104624744; 25/26-hydroxycholesterol 7alpha-hydroxylase: 104626684.
7alpha,27-Dihydroxycholesterol => 7alpha,26-Dihydroxy-4-cholesten-3-one. 7alpha,27-Dihydroxycholesterol + NAD+ <=> 7alpha,26-Dihydroxy-4-cholesten-3-one + NADH + H+ (R08724, EC 1.1.1.181). Catalysed by cholest-5-ene-3beta,7alpha-diol 3beta-dehydrogenase: 104625408.
3beta-Hydroxy-5-cholestenoate => 3beta,7alpha-Dihydroxy-5-cholestenoate. 3beta-Hydroxy-5-cholestenoate + Oxygen + NADPH + H+ <=> 3beta,7alpha-Dihydroxy-5-cholestenoate + NADP+ + H2O (R08727, EC 1.14.14.29). Catalysed by 25/26-hydroxycholesterol 7alpha-hydroxylase: 104626684.
3beta,7alpha-Dihydroxy-5-cholestenoate => 7alpha-Hydroxy-3-oxo-4-cholestenoate. 3beta,7alpha-Dihydroxy-5-cholestenoate + NAD+ <=> 7alpha-Hydroxy-3-oxo-4-cholestenoate + NADH + H+ (R08728, EC 1.1.1.181). Catalysed by cholest-5-ene-3beta,7alpha-diol 3beta-dehydrogenase: 104625408.
3alpha,7alpha-Dihydroxy-5beta-cholestane => 3alpha,7alpha,12alpha-Trihydroxy-5beta-cholestane. 3alpha,7alpha-Dihydroxy-5beta-cholestane + [Reduced NADPH---hemoprotein reductase] + Oxygen <=> 3alpha,7alpha,12alpha-Trihydroxy-5beta-cholestane + [Oxidized NADPH---hemoprotein reductase] + H2O (R07204, EC 1.14.14.139). Catalysed by sterol 12-alpha-hydroxylase: 104619451.
